Adenosylcobalamin biosynthesis in Algoriphagus ornithinivorans

Class: Cofactor biosynthesis. Proteins placed by automatic annotation (unreviewed entries).

Sub-pathway: adenosylcobalamin from cob(II)yrinate a,c-diamide
Step 2 of 7: corrinoid adenosyltransferase (EC 2.5.1.17). Genes: SAMN04488519_102143 (A0A1I5C3K4)
  2 cob(II)yrinate a,c diamide + reduced [electron-transfer flavoprotein] + 2 ATP = 2 adenosylcob(III)yrinate a,c-diamide + 2 triphosphate + oxidized [electron-transfer flavoprotein] + 3 H(+) [RHEA:11528]
  2 cob(II)alamin + reduced [electron-transfer flavoprotein] + 2 ATP = 2 adenosylcob(III)alamin + 2 triphosphate + oxidized [electron-transfer flavoprotein] + 3 H(+) [RHEA:28671]
